Malonyl-CoA biosynthesis in Halocynthiibacter styelae

Class: Lipid metabolism. Proteins placed by automatic annotation (unreviewed entries).

Sub-pathway: malonyl-CoA from acetyl-CoA
Step 1 of 1: biotin carboxylase (EC 6.3.4.14). Genes: accC (H1D41_05740, A0A8J7LP67)
  N(6)-biotinyl-L-lysyl-[protein] + hydrogencarbonate + ATP = N(6)-carboxybiotinyl-L-lysyl-[protein] + ADP + phosphate + H(+) [RHEA:13501]
Step 1 of 1: acetyl-CoA carboxytransferase (EC 2.1.3.15). Genes: accD (H1D41_16080, A0A8J7IES5), accA (H1D41_08330, A0A8J7J5A4)
  N(6)-carboxybiotinyl-L-lysyl-[protein] + acetyl-CoA = N(6)-biotinyl-L-lysyl-[protein] + malonyl-CoA [RHEA:54728]
